A KEGG organism pathway
Organism: Ornithinimicrobium ciconiae (Prokaryotes > Bacteria > Actinomycetota > Ornithinimicrobium)
The steps and any description are KEGG's general ones. This genome's genes are matched to them by orthology.

## Reaction sequence 1
Step 1: D-Glucose 1-phosphate => dTDP-glucose. dTTP + D-Glucose 1-phosphate <=> Diphosphate + dTDP-glucose (R02328, EC 2.7.7.24). Catalysed by glucose-1-phosphate thymidylyltransferase: rfbA (FNH13_01755).
Step 2: dTDP-glucose => dTDP-4-oxo-6-deoxy-D-glucose. dTDP-glucose <=> dTDP-4-oxo-6-deoxy-D-glucose + H2O (R06513, EC 4.2.1.46). Catalysed by dTDP-glucose 4,6-dehydratase: rfbB (FNH13_01775).
Step 3: dTDP-4-oxo-6-deoxy-D-glucose <=> dTDP-4-dehydro-beta-L-rhamnose (R06514, EC 5.1.3.13). Catalysed by dTDP-4-dehydrorhamnose 3,5-epimerase/reductase: FNH13_01780.
Step 4: dTDP-4-dehydro-beta-L-rhamnose => dTDP-L-rhamnose. dTDP-L-rhamnose + NADP+ <=> dTDP-4-dehydro-beta-L-rhamnose + NADPH + H+ (R02777, EC 1.1.1.133). Catalysed by dTDP-4-dehydrorhamnose 3,5-epimerase/reductase: FNH13_01780.

Name of this pathway: Polyketide sugar unit biosynthesis - Ornithinimicrobium ciconiae
KEGG pathway orz00523
Class: Metabolism > Metabolism of terpenoids and polyketides

## Modules complete in this genome
dTDP-L-Rha biosynthesis, Glc-1P => dTDP-L-Rha (M00793)
